AGORA2 Variovorax paradoxus H108: Propanoate metabolism
Organism: Variovorax paradoxus H108
10 reactions and 70 genes.

1. Acetoacetyl Coenzyme A:Acetate Coa-Transferase, EC 6.2.1.16
   Acetoacetate + ATP + CoA => Acetoacetyl-CoA + AMP + Diphosphate  (cytosol)
   Genes: (APR47_RS12675 or APR47_RS11310 or APR47_RS12735 or APR47_RS11900) or (unknown gene and (APR47_RS07810 or APR47_RS13610 or APR47_RS12615 or APR47_RS36820 or APR47_RS38975 or APR47_RS12590 or APR47_RS28510 or APR47_RS07500 or APR47_RS27575 or APR47_RS23690 or APR47_RS00185 or APR47_RS22365 or APR47_RS16400 or APR47_RS37625 or APR47_RS34935 or APR47_RS31660 or APR47_RS28110 or APR47_RS18235 or APR47_RS04940 or APR47_RS35250 or APR47_RS01930 or APR47_RS07455 or APR47_RS27755 or APR47_RS06810 or APR47_RS32215 or APR47_RS10850 or APR47_RS29075 or APR47_RS32185 or APR47_RS06665 or APR47_RS02000 or APR47_RS13470 or APR47_RS40725 or APR47_RS35110 or APR47_RS13085 or APR47_RS11310 or APR47_RS10745 or APR47_RS35760 or APR47_RS13275 or APR47_RS24975 or APR47_RS02860 or APR47_RS26895 or APR47_RS01095 or APR47_RS07795 or APR47_RS34270 or APR47_RS14105 or APR47_RS27680 or APR47_RS39860 or APR47_RS14055 or APR47_RS02920 or APR47_RS06585 or APR47_RS13475 or APR47_RS39645))

2. Methylmalonyl-CoA mutase, EC 5.4.99.2
   Succinyl-CoA <=> (R)-methylmalonyl-CoA(5-)  (cytosol)
   Genes: APR47_RS18920

3. methylmalonyl-CoA epimerase, EC 5.1.99.1
   (R)-methylmalonyl-CoA(5-) <=> (S)-methylmalonyl-CoA(5-)  (cytosol)
   Genes: APR47_RS18890

4. Acetate Coenzyme A Ligase (ADP-Forming), EC 6.2.1.13
   ATP + CoA + Propionate => ADP + phosphate + Propanoyl-CoA  (cytosol)
   Genes: (APR47_RS12515 or APR47_RS38405 or APR47_RS23725 or APR47_RS00370 or APR47_RS00910) and APR47_RS35545

5. 2-Methylcitrate Synthase, EC 2.3.3.5
   H2O + Oxaloacetate + Propanoyl-CoA => 2-methylcitrate(3-) + CoA + H+  (cytosol)
   Genes: APR47_RS10425

6. 2-methylcitrate dehydratase, EC 4.2.1.79
   2-methylcitrate(3-) => (Z)-but-2-ene-1,2,3-tricarboxylate + H2O  (cytosol)
   Genes: APR47_RS10435

7. Propionyl-CoA carboxylase, EC 6.4.1.3
   ATP + Bicarbonate + Propanoyl-CoA => ADP + H+ + (S)-methylmalonyl-CoA(5-) + phosphate  (cytosol)
   Genes: APR47_RS18900 or APR47_RS18905

8. Phosphate acetyltransferase, EC 2.3.1.8
   phosphate + Propanoyl-CoA => CoA + Propanoyl phosphate  (cytosol)
   Genes: APR47_RS21790 or APR47_RS38120

9. Propionate kinase, EC 2.7.2.1
   ADP + Propanoyl phosphate <=> ATP + Propionate  (cytosol)
   Genes: APR47_RS38070

10. Acetyl Coenzyme A Synthase (Propionate), EC 6.2.1.17
   ATP + CoA + Propionate => AMP + Propanoyl-CoA + Diphosphate  (cytosol)
   Genes: APR47_RS35545

Genes: APR47_RS12675, APR47_RS11310, APR47_RS12735, APR47_RS11900, APR47_RS07810, APR47_RS13610, APR47_RS12615, APR47_RS36820, APR47_RS38975, APR47_RS12590, APR47_RS28510, APR47_RS07500, APR47_RS27575, APR47_RS23690, APR47_RS00185, APR47_RS22365, APR47_RS16400, APR47_RS37625, APR47_RS34935, APR47_RS31660, APR47_RS28110, APR47_RS18235, APR47_RS04940, APR47_RS35250, APR47_RS01930, APR47_RS07455, APR47_RS27755, APR47_RS06810, APR47_RS32215, APR47_RS10850, APR47_RS29075, APR47_RS32185, APR47_RS06665, APR47_RS02000, APR47_RS13470, APR47_RS40725, APR47_RS35110, APR47_RS13085, APR47_RS10745, APR47_RS35760, APR47_RS13275, APR47_RS24975, APR47_RS02860, APR47_RS26895, APR47_RS01095, APR47_RS07795, APR47_RS34270, APR47_RS14105, APR47_RS27680, APR47_RS39860, APR47_RS14055, APR47_RS02920, APR47_RS06585, APR47_RS13475, APR47_RS39645, APR47_RS12515, APR47_RS38405, APR47_RS23725, APR47_RS00370, APR47_RS00910, APR47_RS35545, APR47_RS10435, APR47_RS10425, APR47_RS18890, APR47_RS18920, APR47_RS38070, APR47_RS18900, APR47_RS18905, APR47_RS21790, APR47_RS38120